EMBL GEMs Bartonella rochalimae ATCC BAA 1498: genome-scale metabolic model of Bartonella rochalimae ATCC BAA 1498
Built automatically with CarveMe from the RefSeq genome (Machado et al. 2018, PMID 30192979).

The model has 1030 reactions, 830 metabolites and 313 genes. Metabolites by compartment: cytosol 569, periplasm 150, extracellular space 111.
The model file names no subsystems; reactions are grouped by the subsystem or pathway that their identifiers have in BiGG, VMH, KEGG or MetaCyc, so a group may be only a fragment of its pathway.

Subsystems (reactions, genes):
- Glycerophospholipid metabolism: 117, 10
- Exchange and demand reactions: 111, 0
- Transport, Inner Membrane: 98, 27
- Cofactor and Prosthetic Group Biosynthesis: 98, 63
- Cell Envelope Biosynthesis: 93, 26
- Transport, Outer Membrane Porin: 58, 1
- Nucleotide Salvage Pathway: 53, 27
- Transport: 39, 23
- Purine and Pyrimidine Biosynthesis: 25, 21
- Alternate Carbon Metabolism: 22, 13
- Transport, extracellular: 20, 8
- Inorganic Ion Transport and Metabolism: 20, 11
- Arginine and proline metabolism: 19, 15
- Glycolysis / Gluconeogenesis: 16, 10
- Lipopolysaccharide Biosynthesis / Recycling: 16, 12
- Membrane Lipid Metabolism: 14, 13
- Tyrosine, Tryptophan, and Phenylalanine Metabolism: 11, 3
- Pentose phosphate pathway: 11, 7
- Transport, Outer Membrane: 10, 4
- Threonine and Lysine Metabolism: 10, 9
- Citric Acid Cycle: 9, 8
- Cysteine Metabolism: 8, 8
- Aromatic Compound degradation: 7, 0
- Oxidative Phosphorylation: 7, 5
- Reactions with no subsystem: 7, 5
- Murein Recycling: 6, 9
- Nitrogen metabolism: 6, 3
- Fatty Acid Metabolism: 6, 0
- Folate Metabolism: 6, 3
- Aromatic Compounds Degradation, B Ketoadipate pathway: 5, 0
- Valine, leucine, and isoleucine metabolism: 5, 1
- Methionine Metabolism: 5, 2
- Alanine and Aspartate Metabolism: 5, 3
- Murein Biosynthesis: 5, 5
- Amino acids and related molecules: 4, 1
- Central Metabolism: 4, 3
- Glutamate metabolism: 4, 4
- Nucleotide Metabolism: 3, 3
- Amino Acid Metabolism: 3, 3
- Glycine and Serine Metabolism: 3, 2
- Glycine, serine, alanine, and threonine metabolism: 3, 1
- Anaplerotic Reactions: 3, 5
- PHAs Metabolism: 2, 1
- Pyruvate metabolism: 2, 1
- TCA cycle: 2, 1
- Purine metabolism: 2, 0
- Glycerolipid Synthesis: 2, 1
- Cellulose Metabolism: 2, 1
- Riboflavin metabolism: 2, 2
- Energy Metabolism: 2, 0
- Methylglyoxal Metabolism: 2, 1
- Vitamins and Cofactor Biosynthesis: 2, 2
- Biomass and maintenance functions: 2, 2
- Pentose and glucuronate interconversions: 2, 0
- Sulfur metabolism: 2, 0
- Nucleotides: 1, 1
- Coenzymes and prosthetic groups: 1, 1
- Stickland Reaction: 1, 0
- ARG transport: 1, 0
- Phosphate and sulfur: 1, 0
- Membrane bioenergetics: 1, 1
- Glycine, serine and threonine metabolism: 1, 1
- One carbon pool by folate: 1, 0
- Glyoxylate and dicarboxylate metabolism: 1, 0
- Calvin cycle/Pentose phosphate pathway: 1, 0
- Glutathione metabolism: 1, 0
- Butanoate metabolism: 1, 1
- Carbohydrates and related molecules: 1, 0
- Channel-type facilitator: 1, 3
- Inositol Metabolism: 1, 0
- NAD Metabolism: 1, 1
- Folate biosynthesis: 1, 0
- Respiration: 1, 1
- Nucleotides and nucleic acids: 1, 3
- Histidine metabolism: 1, 1
- Vitamin B6 metabolism: 1, 1
- Pyridoxine Metabolism: 1, 1
- Fructose and mannose metabolism: 1, 1
- Secondary transporters: 1, 0
- Glycogen and sucrose metabolism: 1, 0
- Cofactor and Prosthetic Group Metabolism: 1, 2
- ATP-driven transport: 1, 5
- UREA CYCLE: 1, 0
- Pyrimidine metabolism: 1, 0

Biomass reaction Biomass reaction: 0.000215957 10-Formyltetrahydrofolate + 0.497466 L-Alanine + 0.000215957 S-Adenosyl-L-methionine + 0.286451 L-Arginine + 0.233442 L-Asparagine + 0.233442 L-Aspartate + 52.4155 ATP + 0.00504062 Calcium + 0.00504062 Chloride + 0.000557809 Coenzyme A + 9.68419e-05 Co2+ + 0.129292 CTP + 0.000686609 Cu2+ + 0.0886878 L-Cysteine + 0.0253397 DATP + 0.0261638 DCTP + 0.0261638 DGTP + 0.0253397 DTTP + 0.000215957 Flavin adenine dinucleotide oxidized + 0.00650293 Fe2+ + 0.00756142 Fe3+ + 0.254849 L-Glutamine + 0.254849 L-Glutamate + 0.59329 Glycine + 0.208303 GTP + 47.0666 H2O + 0.0917461 L-Histidine + 0.281354 L-Isoleucine + 0.189029 Potassium + 0.436303 L-Leucine + 0.332324 L-Lysine + 0.148832 L-Methionine + 0.00840103 Magnesium + 0.000215957 5,10-Methylenetetrahydrofolate + 0.000669178 Mn2+ + 9.68419e-05 Menaquinol 8 + 0.00177318 Nicotinamide adenine dinucleotide + 0.000432883 Nicotinamide adenine dinucleotide phosphate + 0.179414 L-Phenylalanine + 0.214074 L-Proline + 0.000215957 Pyridoxal 5'-phosphate + 0.000215957 Riboflavin + 0.208977 L-Serine + 0.004201 Sulfate + 0.000215957 5,6,7,8-Tetrahydrofolate + 0.000215957 Thiamine diphosphate + 0.245675 L-Threonine + 0.0550478 L-Tryptophan + 0.133541 L-Tyrosine + 0.0968419 Undecaprenyl-diphospho-N-acetylmuramoyl-(N-acetylglucosamine)-L-ala-D-glu-meso-2,6-diaminopimeloyl-D-ala-D-ala + 0.139553 UTP + 0.409798 L-Valine + 0.000330231 Zinc => 52.2462 ADP + 52.2462 H+ + 52.242 Phosphate + 0.749462 Diphosphate